MELO3C007409 targets
Cucumis melo, PlantRegMap

Method: promoter scan with the factor's binding motif, no further support

Genes with the motif in their promoter (336):
MELO3C000021, MELO3C000057, MELO3C000059, MELO3C000063, MELO3C000077, MELO3C000079, MELO3C000096, MELO3C000098, MELO3C000132, MELO3C000151, MELO3C000162, MELO3C000164, MELO3C000167, MELO3C000174, MELO3C000176, MELO3C000195, MELO3C000207, MELO3C000246, MELO3C000259, MELO3C000264, MELO3C000267, MELO3C000281, MELO3C000287, MELO3C000299, MELO3C000301,
MELO3C000327, MELO3C000345, MELO3C000348, MELO3C000373, MELO3C000401, MELO3C000407, MELO3C000408, MELO3C000417, MELO3C000470, MELO3C000493, MELO3C000501, MELO3C000509, MELO3C000535, MELO3C000550, MELO3C000577, MELO3C000590, MELO3C000639, MELO3C000689, MELO3C000710, MELO3C000784, MELO3C000930, MELO3C001017, MELO3C001357, MELO3C002348, MELO3C002447,
MELO3C002464, MELO3C002494, MELO3C002499, MELO3C002614, MELO3C002659, MELO3C002891, MELO3C003117, MELO3C003126, MELO3C003131, MELO3C003242, MELO3C003265, MELO3C003279, MELO3C003544, MELO3C003572, MELO3C003809, MELO3C003906, MELO3C003919, MELO3C003984, MELO3C004079, MELO3C004113, MELO3C004406, MELO3C004466, MELO3C004483, MELO3C004514, MELO3C004554,
MELO3C004649, MELO3C004711, MELO3C005010, MELO3C005054, MELO3C005135, MELO3C005190, MELO3C005221, MELO3C005226, MELO3C005275, MELO3C005277, MELO3C005301, MELO3C005461, MELO3C005576, MELO3C005717, MELO3C005742, MELO3C005792, MELO3C005873, MELO3C005922, MELO3C006015, MELO3C006029, MELO3C006064, MELO3C006080, MELO3C006140, MELO3C006200, MELO3C006355,
MELO3C006418, MELO3C006474, MELO3C006560, MELO3C006589, MELO3C006602, MELO3C006980, MELO3C007409, MELO3C007424, MELO3C007428, MELO3C007510, MELO3C007531, MELO3C007690, MELO3C007763, MELO3C007764, MELO3C007869, MELO3C007911, MELO3C008147, MELO3C008148, MELO3C008487, MELO3C008543, MELO3C008623, MELO3C008687, MELO3C008709, MELO3C008811, MELO3C008915,
MELO3C008979, MELO3C008993, MELO3C009005, MELO3C009142, MELO3C009178, MELO3C009372, MELO3C009525, MELO3C009540, MELO3C009624, MELO3C009746, MELO3C009850, MELO3C010151, MELO3C010223, MELO3C010298, MELO3C010425, MELO3C010517, MELO3C010780, MELO3C010916, MELO3C010922, MELO3C010960, MELO3C011078, MELO3C011112, MELO3C011163, MELO3C011199, MELO3C011292,
MELO3C011516, MELO3C011605, MELO3C011744, MELO3C011857, MELO3C011978, MELO3C012031, MELO3C012085, MELO3C012215, MELO3C012279, MELO3C012303, MELO3C012304, MELO3C012325, MELO3C012384, MELO3C012469, MELO3C012534, MELO3C012562, MELO3C012568, MELO3C012613, MELO3C012864, MELO3C012869, MELO3C012915, MELO3C012926, MELO3C013105, MELO3C013244, MELO3C013254,
MELO3C013421, MELO3C013534, MELO3C013540, MELO3C013551, MELO3C013625, MELO3C013742, MELO3C013802, MELO3C013896, MELO3C014085, MELO3C014200, MELO3C014359, MELO3C014401, MELO3C014608, MELO3C014745, MELO3C014831, MELO3C014983, MELO3C015040, MELO3C015049, MELO3C015175, MELO3C015329, MELO3C015462, MELO3C015491, MELO3C015492, MELO3C016197, MELO3C016310,
MELO3C016359, MELO3C016433, MELO3C016665, MELO3C016743, MELO3C016761, MELO3C016857, MELO3C016879, MELO3C016895, MELO3C016946, MELO3C017009, MELO3C017084, MELO3C017121, MELO3C017128, MELO3C017238, MELO3C017240, MELO3C017385, MELO3C017512, MELO3C017569, MELO3C017668, MELO3C018002, MELO3C018103, MELO3C018210, MELO3C018288, MELO3C018308, MELO3C018386,
MELO3C018393, MELO3C018463, MELO3C018516, MELO3C018621, MELO3C018710, MELO3C018746, MELO3C018876, MELO3C018879, MELO3C018934, MELO3C019092, MELO3C019093, MELO3C019120, MELO3C019339, MELO3C019435, MELO3C019514, MELO3C019612, MELO3C019728, MELO3C019800, MELO3C019903, MELO3C019924, MELO3C020008, MELO3C020009, MELO3C020018, MELO3C020113, MELO3C020160,
MELO3C020173, MELO3C020231, MELO3C020448, MELO3C020658, MELO3C020831, MELO3C020953, MELO3C020954, MELO3C020983, MELO3C021121, MELO3C021317, MELO3C021324, MELO3C021380, MELO3C021477, MELO3C021785, MELO3C022315, MELO3C022381, MELO3C022430, MELO3C022631, MELO3C022732, MELO3C022904, MELO3C023035, MELO3C023076, MELO3C023384, MELO3C023429, MELO3C023561,
MELO3C023565, MELO3C023598, MELO3C023626, MELO3C023708, MELO3C023736, MELO3C023769, MELO3C023800, MELO3C023803, MELO3C023887, MELO3C023898, MELO3C023961, MELO3C023993, MELO3C024025, MELO3C024124, MELO3C024167, MELO3C024204, MELO3C024272, MELO3C024428, MELO3C024474, MELO3C024649, MELO3C024725, MELO3C025061, MELO3C025064, MELO3C025109, MELO3C025200,
MELO3C025316, MELO3C025509, MELO3C025533, MELO3C025608, MELO3C025709, MELO3C025835, MELO3C025919, MELO3C025977, MELO3C025990, MELO3C026151, MELO3C026188, MELO3C026200, MELO3C026216, MELO3C026422, MELO3C026551, MELO3C026637, MELO3C026718, MELO3C026735, MELO3C026736, MELO3C026957, MELO3C026995, MELO3C027044, MELO3C027056, MELO3C027097, MELO3C027115,
MELO3C027191, MELO3C027200, MELO3C027218, MELO3C027226, MELO3C027245, MELO3C027292, MELO3C027317, MELO3C027319, MELO3C027343, MELO3C027356, MELO3C027358
